Organism: Niastella populi. Proteins placed by automatic annotation (unreviewed entries).

Sub-pathway: IMP from hypoxanthine
Step 1 of 1: hypoxanthine phosphoribosyltransferase (EC 2.4.2.8). Genes: A4R26_11815 (A0A1V9GB94)
  IMP + diphosphate = hypoxanthine + 5-phospho-alpha-D-ribose 1-diphosphate [RHEA:17973]
  GMP + diphosphate = guanine + 5-phospho-alpha-D-ribose 1-diphosphate [RHEA:25424]

Pathway: IMP biosynthesis via salvage pathway (purine metabolism) in Niastella populi.
